Protein biosynthesis > organelle machinery > mitochondrial ribosome > large ribosomal subunit proteome > component mtRPL20
Pisum sativum, MapMan bin assignment (PLAZA 5.0)

Identifier: 17.7.1.1.19
Parent bin: Protein biosynthesis > organelle machinery > mitochondrial ribosome > large ribosomal subunit proteome

Genes assigned to this bin (1):
- Psat2g023600
